Organism: Ruegeria marisrubri. Proteins placed by automatic annotation (unreviewed entries).

Member: preQ1 synthase (EC 1.7.1.13). Genes: queF (AVO45_09260, A0A0X3TQX2)
  7-aminomethyl-7-carbaguanine + 2 NADP(+) = 7-cyano-7-carbaguanine + 2 NADPH + 3 H(+) [RHEA:13409]
Member: tRNA-guanosine(34) preQ1 transglycosylase (EC 2.4.2.29). Genes: tgt (AVO45_06395, A0A0X3U5S2)
  7-aminomethyl-7-carbaguanine + guanosine(34) in tRNA = 7-aminomethyl-7-carbaguanosine(34) in tRNA + guanine [RHEA:24104]
Member: S-adenosylmethionine:tRNA ribosyltransferase-isomerase (EC 2.4.99.17). Genes: queA (AVO45_07015, A0A0X3TYV1)
  7-aminomethyl-7-carbaguanosine(34) in tRNA + S-adenosyl-L-methionine = epoxyqueuosine(34) in tRNA + adenine + L-methionine + 2 H(+) [RHEA:32155]
Member: epoxyqueuosine reductase (EC 1.17.99.6). Genes: queG (AVO45_09180, A0A0X3TXL9)
  epoxyqueuosine(34) in tRNA + AH2 = queuosine(34) in tRNA + A + H2O [RHEA:32159]

Pathway: tRNA-queuosine biosynthesis (trna modification) in Ruegeria marisrubri.
